One subsystem of EMBL GEMs Roseovarius nubinhibens ISM, a genome-scale metabolic model of Roseovarius nubinhibens ISM: 4 reactions and 5 genes.
The model file names no subsystems; reactions are grouped by the subsystem or pathway that their identifiers have in BiGG, VMH, KEGG or MetaCyc, so a group may be only a fragment of its pathway.

1. Glycerol-3-phosphate dehydrogenase (FAD), EC 1.1.99.5
   FAD + Glycerol 3-phosphate -> Dihydroxyacetone phosphate + FADH2  (cytosol)
   Genes: WP_009813147.1

2. Gamma-hydroxybutyrate dehydrogenase (NADPH), EC 1.1.1.-, 1.1.1.
   H+ + NADPH + Succinic semialdehyde <-> Gamma-hydroxybutyrate + NADP+  (cytosol)
   Genes: WP_009814597.1

3. 3-oxoacid CoA-transferase (Succinyl-CoA: acetoacetate), EC 2.8.3.5
   Acetoacetate + Succinyl-CoA -> Acetoacetyl-CoA + Succinate  (cytosol)
   Genes: WP_009812657.1 or (WP_009812656.1 and WP_009812657.1)

4. Pyruvate,phosphate dikinase., EC 2.7.9.1
   ATP + Phosphate + Pyruvate -> AMP + H+ + Phosphoenolpyruvate + Diphosphate  (cytosol)
   Genes: WP_009813979.1

Genes: WP_009813147.1, WP_009814597.1, WP_009812657.1, WP_009812656.1, WP_009813979.1

Subsystem: Central Metabolism